Organism: Eubacterium barkeri. Proteins placed by automatic annotation (unreviewed entries).

Sub-pathway: (R)-pantoate from 3-methyl-2-oxobutanoate
Step 1 of 2: 3-methyl-2-oxobutanoate hydroxymethyltransferase (EC 2.1.2.11). Genes: panB (SAMN04488579_10891, A0A1H3EZP8)
  (6R)-5,10-methylene-5,6,7,8-tetrahydrofolate + 3-methyl-2-oxobutanoate + H2O = 2-dehydropantoate + (6S)-5,6,7,8-tetrahydrofolate [RHEA:11824]

Pathway: (R)-pantothenate biosynthesis (cofactor biosynthesis) in Eubacterium barkeri.
